Thymidylate biosynthesis in Paramuribaculum intestinale DSM 100764

Genome GCF_030759015.1 (Bacteroidota); 4 of 7 orthologous groups present.

- NrdD, Anaerobic ribonucleoside-triphosphate reductase (COG1328; EC 1.1.98.6): NF347_RS05295 (WP_107034707.1, 735 aa)
- Dut, dUTP pyrophosphatase (dUTPase) (COG0756; EC 3.6.1.23): NF347_RS11170 (WP_107035074.1, 144 aa)
- ThyA, Thymidylate synthase (COG0207; EC 2.1.1.45): NF347_RS01325 (WP_107035125.1, 264 aa)
- ThyX, Thymidylate synthase, FAD-dependent (COG1351; EC 2.1.1.148): NF347_RS08820 (WP_107681836.1, 214 aa)
Not found in this genome: Dcd (COG0717), Dut2 (COG4508), Tmk (COG0125)
